MapMan bin: RNA processing > organelle machinery > pre-mRNA splicing > mitochondrial RNA splicing > splicing factor (MID1)
Species: Vaccinium macrocarpon
Database: MapMan bin assignment (PLAZA 5.0)
Identifier: 16.11.4.2.4
Parent bin: RNA processing > organelle machinery > pre-mRNA splicing > mitochondrial RNA splicing

Genes assigned to this bin (1):
- vmacro12358
